# Cell cycle organisation > mitosis and meiosis > chromatin condensation > condensin I/II complex

Organism: Gossypium hirsutum
Source: MapMan bin assignment (PLAZA 5.0)

Cell cycle organisation > mitosis and meiosis > chromatin condensation > condensin I/II complex > component CAP-C/SMC4 (2):
- Gohir.A09G016100
- Gohir.D09G014800

Cell cycle organisation > mitosis and meiosis > chromatin condensation > condensin I/II complex > component CAP-E2/SMC2 (4):
Gohir.A03G059100, Gohir.A07G041900, Gohir.D03G107000, Gohir.D07G046000

Identifier: 13.3.1.1
Parent bin: Cell cycle organisation > mitosis and meiosis > chromatin condensation
Child terms with annotated genes: Cell cycle organisation > mitosis and meiosis > chromatin condensation > condensin I/II complex > component CAP-C/SMC4 (2); Cell cycle organisation > mitosis and meiosis > chromatin condensation > condensin I/II complex > component CAP-E2/SMC2 (4)
